Nitrogen metabolism in Maribacter arcticus DSM 23546
Subsystem of EMBL GEMs Maribacter arcticus DSM 23546, a genome-scale metabolic model of Maribacter arcticus DSM 23546. It holds 5 reactions and 2 genes.
The model file names no subsystems; reactions are grouped by the subsystem or pathway that their identifiers have in BiGG, VMH, KEGG or MetaCyc, so a group may be only a fragment of its pathway.

1. GLYCL 2 (GLYCL_2), EC 2.1.2.10
   CO2 + 5,10-Methylenetetrahydrofolate + Nicotinamide adenine dinucleotide - reduced + Ammonium → Glycine + Nicotinamide adenine dinucleotide + 5,6,7,8-Tetrahydrofolate  (cytosol)
   Genes: WP_079512657.1

2. Carboxylic acid dissociation (H2CO3D)
   CO2 + H2O ⇌ Carbonic acid  (cytosol)
   Genes: WP_079511371.1

3. Nitrate reductase (Ubiquinol-8) (NO3R1bpp)
   Ubiquinol-8 [cytosol] + Nitrate [periplasm] → Ubiquinone-8 [cytosol] + H2O [periplasm] + Nitrite [periplasm]

4. Nitrite Reductase (Ubiquinole-8, periplasm) (NTRIR3pp)
   3 Ubiquinol-8 [cytosol] + 2 H+ [periplasm] + Nitrite [periplasm] → 3 Ubiquinone-8 [cytosol] + 2 H2O [periplasm] + Ammonium [periplasm]

5. Nitrite Reductase (Menaquinole-8, periplasm) (NTRIR4pp)
   3 Menaquinol 8 [cytosol] + 2 H+ [periplasm] + Nitrite [periplasm] → 3 Menaquinone 8 [cytosol] + 2 H2O [periplasm] + Ammonium [periplasm]

Genes: WP_079512657.1, WP_079511371.1